7,8-dihydroneopterin triphosphate biosynthesis in Sediminibacillus albus

Class: Cofactor biosynthesis. Proteins placed by automatic annotation (unreviewed entries).

Sub-pathway: 7,8-dihydroneopterin triphosphate from GTP
Step 1 of 1: GTP cyclohydrolase I (EC 3.5.4.16). Genes: folE2 (SAMN05216243_0394, A0A1G8VVL4)
  GTP + H2O = 7,8-dihydroneopterin 3'-triphosphate + formate + H(+) [RHEA:17473]
